Pyruvate metabolism in unclassified Ruminococcaceae (metagenomic species pangenome msp_0571)
Subsystem of Gut microbiome atlas model msp_0571, a genome-scale metabolic model of unclassified Ruminococcaceae (metagenomic species pangenome msp_0571). It holds 9 reactions.
The model file names no subsystems; reactions are grouped by the subsystem or pathway that their identifiers have in BiGG, VMH, KEGG or MetaCyc, so a group may be only a fragment of its pathway.

reaction | equation | compartment | EC | gene rule | PMID
ATP:pyruvate,orthophosphate phosphotransferase | PPi + AMP + Phosphoenolpyruvate -> ATP + Phosphate + Pyruvate + H+ | cytosol | 2.7.9.1 | - | -
Acetyl-CoA:formate C-acetyltransferase | CoA + Pyruvate -> Acetyl-CoA + Formate | cytosol | 2.3.1.54 | - | -
(S)-Malate:NADP+ oxidoreductase(oxaloacetate-decarboxylating) | NAD + L-Malate <-> NADH + CO2 + Pyruvate | cytosol | 1.1.1.38, 1.1.1.39, 1.1.1.40, 4.1.1.3 | - | -
(S)-Malate:NADP+ oxidoreductase(oxaloacetate-decarboxylating) | NADP + L-Malate <-> NADPH + CO2 + Pyruvate | cytosol | 1.1.1.38, 1.1.1.39, 1.1.1.40, 4.1.1.3 | - | -
Oxaloacetate carboxy-lyase | Oxaloacetate + H+ -> CO2 + Pyruvate | cytosol | 4.1.1.3 | - | -
Acetyl adenylate:CoA ligase (AMP-forming) | CoA + Acetyl adenylate -> AMP + Acetyl-CoA | cytosol | 6.2.1.1 | - | -
Acetate:CoA ligase (AMP-forming) | PPi + Acetyl adenylate -> ATP + Acetate + H+ | cytosol | 6.2.1.1 | - | -
S-(2-Hydroxyacyl)glutathione hydrolase | H2O + (R)-S-Lactoylglutathione -> GSH + H+ + D-Lactate | cytosol | 3.1.2.6 | - | -
NTP:pyruvate O2-phosphotransferase | Phosphoenolpyruvate + NDP -> Pyruvate + NTP | cytosol | 2.7.1.40 | - | -